Fatty acid elongation in Sandaracinobacteroides hominis
Subsystem of 2780086.3 (emmamglass/ProbioticsAndWomensHealth), a genome-scale metabolic model of Sandaracinobacteroides hominis. It holds 22 reactions and 23 genes.
The model file names no subsystems; reactions are grouped by the subsystem or pathway that their identifiers have in BiGG, VMH, KEGG or MetaCyc, so a group may be only a fragment of its pathway.
Identifiers like dex:HWD60_13890 are KEGG genes, often of other species, which seem to stand in for this genome's matching genes.

1. (3S)-3-Hydroxyacyl-CoA hydro-lyase (rxn06216_c), EC 4.2.1.-, 4.2.1.134, 4.2.1.17
   (S)-3-Hydroxyacyl-CoA ⇌ trans-2-Enoyl-CoA + H2O  (cytosol)
   Genes: dex:HWD60_13890

2. Acetyl-Coa C-Acyltransferase, Putative / 3-Ketoacyl-Coa Thiolase, Putative (rxn19980_c), EC 2.3.1.16, 2.3.1.9
   Acetyl-CoA + Butyryl-CoA ⇌ 3-Oxohexanoyl-CoA + CoA  (cytosol)
   Genes: sand:H3309_08475 or sand:H3309_16855 or rpx:Rpdx1_4564 or axy:AXYL_04933 or sand:H3309_06395 or sand:H3309_07335 or sand:H3309_16270 or sand:H3309_16700

3. 3-Hydroxyacyl-Coa Dehydrogenase (C6:0) (rxn34734_c), EC 1.1.1.211, 1.1.1.35
   NADH + H+ + 3-Oxohexanoyl-CoA ⇌ NAD + (S)-Hydroxyhexanoyl-CoA  (cytosol)
   Genes: cbw:RR42_s3042 or sand:H3309_00850 or sand:H3309_07340 or ncb:C0V82_22830

4. Enoyl-Coa Hydratase (C6:0) (rxn34728_c), EC 4.2.1.-, 4.2.1.17, 4.2.1.74
   (S)-Hydroxyhexanoyl-CoA ⇌ H2O + (2E)-Hexenoyl-CoA  (cytosol)
   Genes: dex:HWD60_13890 or bfw:B5J99_16795 or sand:H3309_15235 or sand:H3309_01265 or abai:IMCC26256_1198 or smic:SmB9_22580 or req:REQ_45120 or sand:H3309_07340 or lhk:LHK_01857 or sok:D0B54_07355

5. Trans-Hex-2-Enoyl-Coa Reductase (rxn32210_c), EC 1.3.1.38, 1.3.1.8
   NADPH + H+ + (2E)-Hexenoyl-CoA ⇌ NADP + Hexanoyl-CoA  (cytosol)
   Genes: amu:Amuc_1190

6. (3R)-3-Hydroxyacyl-CoA:NADP+ oxidoreductase (rxn06038_c), EC 1.1.1.330, 1.1.1.36
   (R)-3-Hydroxyacyl-CoA + NADP ⇌ 3-Oxoacyl-CoA + NADPH + H+  (cytosol)
   Genes: sand:H3309_14260

7. (3S)-3-Hydroxyacyl-CoA:NAD+ oxidoreductase (rxn06037_c), EC 1.1.1.-, 1.1.1.211, 1.1.1.35
   (S)-3-Hydroxyacyl-CoA + NAD ⇌ NADH + H+ + 3-Oxoacyl-CoA  (cytosol)
   Genes: ncb:C0V82_22830

8. 3-Hydroxyacyl-Coa Dehydrogenase (C16:0) (rxn34739_c), EC 1.1.1.211, 1.1.1.35
   3-Oxopalmitoyl-CoA + NADH + H+ ⇌ NAD + (S)-3-Hydroxyhexadecanoyl-CoA  (cytosol)
   Genes: cbw:RR42_s3042 or sand:H3309_00850 or sand:H3309_07340 or ncb:C0V82_22830

9. Enoyl-Coa Hydratase (C16:0) (rxn34733_c), EC 4.2.1.17, 4.2.1.74
   (S)-3-Hydroxyhexadecanoyl-CoA ⇌ H2O + (2E)-Hexadecenoyl-CoA  (cytosol)
   Genes: dex:HWD60_13890 or bfw:B5J99_16795 or sand:H3309_15235 or sand:H3309_01265 or abai:IMCC26256_1198 or smic:SmB9_22580 or req:REQ_45120 or sand:H3309_07340 or lhk:LHK_01857 or sok:D0B54_07355

10. Hexadecanoyl-Coa:Nadp+ Trans-2-Oxidoreductase; (rxn33082_c), EC 1.3.1.38, 1.3.1.8
   NADPH + H+ + (2E)-Hexadecenoyl-CoA ⇌ NADP + Palmitoyl-CoA  (cytosol)
   Genes: amu:Amuc_1190

11. 3-Hydroxyacyl-Coa Dehydrogenase (C8:0) (rxn34735_c), EC 1.1.1.211, 1.1.1.35
   3-Oxooctanoyl-CoA + NADH + H+ ⇌ NAD + (S)-Hydroxyoctanoyl-CoA  (cytosol)
   Genes: cbw:RR42_s3042 or sand:H3309_00850 or sand:H3309_07340 or ncb:C0V82_22830

12. Enoyl-Coa Hydratase (C8:0) (rxn34729_c), EC 4.2.1.17, 4.2.1.74
   (S)-Hydroxyoctanoyl-CoA ⇌ H2O + (2E)-Octenoyl-CoA  (cytosol)
   Genes: dex:HWD60_13890 or bfw:B5J99_16795 or sand:H3309_15235 or sand:H3309_01265 or abai:IMCC26256_1198 or smic:SmB9_22580 or req:REQ_45120 or sand:H3309_07340 or lhk:LHK_01857 or sok:D0B54_07355

13. Trans-Oct-2-Enoyl-Coa Reductase (rxn33327_c), EC 1.3.1.38, 1.3.1.8
   NADPH + H+ + (2E)-Octenoyl-CoA ⇌ NADP + Octanoyl-CoA  (cytosol)
   Genes: amu:Amuc_1190

14. 3-Hydroxyacyl-Coa Dehydrogenase (C10:0) (rxn34736_c), EC 1.1.1.211, 1.1.1.35
   3-Oxodecanoyl-CoA + NADH + H+ ⇌ NAD + (S)-Hydroxydecanoyl-CoA  (cytosol)
   Genes: cbw:RR42_s3042 or sand:H3309_00850 or ncb:C0V82_22830

15. Enoyl-Coa Hydratase (C10:0) (rxn34730_c), EC 4.2.1.17, 4.2.1.74
   (S)-Hydroxydecanoyl-CoA ⇌ H2O + (2E)-Decenoyl-CoA  (cytosol)
   Genes: dex:HWD60_13890 or bfw:B5J99_16795 or sand:H3309_15235 or sand:H3309_01265 or abai:IMCC26256_1198 or smic:SmB9_22580 or req:REQ_45120 or sand:H3309_07340 or lhk:LHK_01857 or sok:D0B54_07355

16. Trans-Dec-2-Enoyl-Coa Reductase (rxn32093_c), EC 1.3.1.38, 1.3.1.8
   NADPH + H+ + (2E)-Decenoyl-CoA ⇌ NADP + Decanoyl-CoA  (cytosol)
   Genes: amu:Amuc_1190

17. 3-Hydroxyacyl-Coa Dehydrogenase (C12:0) (rxn34737_c), EC 1.1.1.211, 1.1.1.35
   3-Oxododecanoyl-CoA + NADH + H+ ⇌ NAD + (S)-3-Hydroxydodecanoyl-CoA  (cytosol)
   Genes: cbw:RR42_s3042 or sand:H3309_00850 or sand:H3309_07340 or ncb:C0V82_22830

18. Enoyl-Coa Hydratase (C12:0) (rxn34731_c), EC 4.2.1.17, 4.2.1.74
   (S)-3-Hydroxydodecanoyl-CoA ⇌ H2O + (2E)-Dodecenoyl-CoA  (cytosol)
   Genes: dex:HWD60_13890 or bfw:B5J99_16795 or sand:H3309_15235 or sand:H3309_01265 or abai:IMCC26256_1198 or smic:SmB9_22580 or req:REQ_45120 or sand:H3309_07340 or lhk:LHK_01857 or sok:D0B54_07355

19. NADPH-dependent trans-2-enoyl-CoA reductase (rxn38811_c), EC 1.3.1.38, 1.3.1.8
   NADP + Lauroyl-CoA ⇌ NADPH + H+ + (2E)-Dodecenoyl-CoA  (cytosol)
   Genes: amu:Amuc_1190

20. 3-Hydroxyacyl-Coa Dehydrogenase (C14:0) (rxn34738_c), EC 1.1.1.211, 1.1.1.35
   3-Oxotetradecanoyl-CoA + NADH + H+ ⇌ NAD + (S)-3-Hydroxytetradecanoyl-CoA  (cytosol)
   Genes: cbw:RR42_s3042 or sand:H3309_00850 or sand:H3309_07340 or ncb:C0V82_22830

21. Enoyl-Coa Hydratase (C14:0) (rxn34732_c), EC 4.2.1.17, 4.2.1.74
   (S)-3-Hydroxytetradecanoyl-CoA ⇌ H2O + (2E)-Tetradecenoyl-CoA  (cytosol)
   Genes: dex:HWD60_13890 or bfw:B5J99_16795 or sand:H3309_15235 or sand:H3309_01265 or abai:IMCC26256_1198 or smic:SmB9_22580 or req:REQ_45120 or sand:H3309_07340 or lhk:LHK_01857 or sok:D0B54_07355

22. Trans-Tetradec-2-Enoyl-Coa Reductase (rxn32850_c), EC 1.3.1.38, 1.3.1.8
   NADPH + H+ + (2E)-Tetradecenoyl-CoA ⇌ NADP + Myristoyl-CoA  (cytosol)
   Genes: amu:Amuc_1190

Genes: dex:HWD60_13890, bfw:B5J99_16795, sand:H3309_15235, sand:H3309_01265, abai:IMCC26256_1198, smic:SmB9_22580, req:REQ_45120, sand:H3309_07340, lhk:LHK_01857, sok:D0B54_07355, sand:H3309_08475, sand:H3309_16855, rpx:Rpdx1_4564, axy:AXYL_04933, sand:H3309_06395, sand:H3309_07335, sand:H3309_16270, sand:H3309_16700, sand:H3309_14260, cbw:RR42_s3042, sand:H3309_00850, ncb:C0V82_22830, amu:Amuc_1190